Organism: Thermodesulfovibrio yellowstonii DSM 11347. Proteins placed by automatic annotation (unreviewed entries).

Member: ribonucleoside-diphosphate reductase (EC 1.17.4.1). Genes: THEYE_A1595 (B5YGJ2), THEYE_A0131 (B5YHG0)
  a 2'-deoxyribonucleoside 5'-diphosphate + [thioredoxin]-disulfide + H2O = a ribonucleoside 5'-diphosphate + [thioredoxin]-dithiol [RHEA:23252]

Pathway: DNA replication (genetic information processing) in Thermodesulfovibrio yellowstonii DSM 11347.
